# One carbon pool by folate - Corynebacterium silvaticum
KEGG pathway csil00670
Organism: Corynebacterium silvaticum (Prokaryotes > Bacteria > Actinomycetota > Corynebacterium)
Derived from the reference map by orthology, which does not show that the pathway is active here.
Class: Metabolism > Metabolism of cofactors and vitamins

C1-unit interconversion, prokaryotes (module M00140, complete in this genome)
(1) Tetrahydrofolate <=> 5,10-Methylenetetrahydrofolate. 5,10-Methylenetetrahydrofolate + Glycine + H2O <=> Tetrahydrofolate + L-Serine (R00945, EC 2.1.2.1). Catalysed by glycine hydroxymethyltransferase: CBE74_04455.
(2) 5,10-Methylenetetrahydrofolate <=> 5,10-Methenyltetrahydrofolate. 5,10-Methylenetetrahydrofolate + NADP+ <=> 5,10-Methenyltetrahydrofolate + NADPH (R01220, EC 1.5.1.5). Catalysed by methylenetetrahydrofolate dehydrogenase (NADP+) / methenyltetrahydrofolate cyclohydrolase: CBE74_02720.
(3) 5,10-Methenyltetrahydrofolate <=> 10-Formyltetrahydrofolate. 5,10-Methenyltetrahydrofolate + H2O <=> 10-Formyltetrahydrofolate + H+ (R01655, EC 3.5.4.9). Catalysed by methylenetetrahydrofolate dehydrogenase (NADP+) / methenyltetrahydrofolate cyclohydrolase: CBE74_02720.
(4) 10-Formyltetrahydrofolate <=> Tetrahydrofolate. Tetrahydrofolate + Formate + ATP <=> ADP + Orthophosphate + 10-Formyltetrahydrofolate (R00943, EC 6.3.4.3). Catalysed by formate--tetrahydrofolate ligase: CBE74_06280.

Methionine degradation (module M00035, partly present)
(1) L-Methionine => S-Adenosyl-L-methionine. Orthophosphate + Diphosphate + S-Adenosyl-L-methionine <=> ATP + L-Methionine + H2O (R00177, EC 2.5.1.6). Catalysed by S-adenosylmethionine synthetase: CBE74_03515, CBE74_06680.
(2) S-Adenosyl-L-methionine => S-Adenosyl-L-homocysteine. Reaction R04858. No gene is listed for this step.
(3) S-Adenosyl-L-homocysteine => L-Homocysteine. S-Adenosyl-L-homocysteine + H2O <=> Adenosine + L-Homocysteine (R00192, EC 3.13.2.1). Catalysed by adenosylhomocysteinase: CBE74_03080.
(4) L-Serine + L-Homocysteine => L-Cystathionine. L-Serine + L-Homocysteine <=> L-Cystathionine + H2O (R01290, EC 4.2.1.22). Catalysed by cystathionine beta-synthase: CBE74_03895.

Further reactions
Betaine aldehyde => Betaine. Betaine aldehyde + NAD+ + H2O <=> Betaine + NADH + 2 H+ (R02565, EC 1.2.1.8). Catalysed by betaine-aldehyde dehydrogenase: CBE74_10225.
Betaine aldehyde => Betaine. Betaine aldehyde + NADP+ + H2O <=> Betaine + NADPH + 2 H+ (R02566, EC 1.2.1.8). Catalysed by betaine-aldehyde dehydrogenase: CBE74_10225.
5-Methyltetrahydrofolate <=> Tetrahydrofolate. 5-Methyltetrahydrofolate + L-Homocysteine <=> Tetrahydrofolate + L-Methionine (R00946, EC 2.1.1.13). Catalysed by 5-methyltetrahydrofolate--homocysteine methyltransferase: CBE74_06310.
Tetrahydrofolate <=> 5,10-Methylenetetrahydrofolate. [Protein]-S8-aminomethyldihydrolipoyllysine + Tetrahydrofolate <=> Dihydrolipoylprotein + 5,10-Methylenetetrahydrofolate + Ammonia (R04125, EC 2.1.2.10). Catalysed by glycine cleavage system T protein (aminomethyltransferase): CBE74_08420.
5,10-Methylenetetrahydrofolate <=> Dihydrofolate. dUMP + 5,10-Methylenetetrahydrofolate <=> Dihydrofolate + dTMP (R02101, EC 2.1.1.45). Catalysed by thymidylate synthase: CBE74_03960.
Dihydrofolate <=> Tetrahydrofolate. Tetrahydrofolate + NAD+ <=> Dihydrofolate + NADH + H+ (R00936, EC 1.5.1.3). Catalysed by dihydrofolate reductase: CBE74_03955.
Dihydrofolate <=> Tetrahydrofolate. Tetrahydrofolate + NADP+ <=> Dihydrofolate + NADPH + H+ (R00939, EC 1.5.1.3). Catalysed by dihydrofolate reductase: CBE74_03955.
5,10-Methylenetetrahydrofolate <=> Tetrahydrofolate. 5,10-Methylenetetrahydrofolate + dUMP + NADPH + H+ <=> Tetrahydrofolate + dTMP + NADP+ (R06613, EC 2.1.1.148). Catalysed by thymidylate synthase (FAD): CBE74_07390.
5,10-Methylenetetrahydrofolate => 5-Methyltetrahydrofolate. 5-Methyltetrahydrofolate + NAD+ <=> 5,10-Methylenetetrahydrofolate + NADH + H+ (R07168, EC 1.5.1.54). Catalysed by methylenetetrahydrofolate reductase (NADH): CBE74_08270.
5,10-Methenyltetrahydrofolate => Folinic acid. Folinic acid <=> 5,10-Methenyltetrahydrofolate + H2O (R02300, EC 2.1.2.10). Catalysed by glycine cleavage system T protein (aminomethyltransferase): CBE74_08420.
Folinic acid => 5,10-Methenyltetrahydrofolate. ATP + Folinic acid + H+ <=> ADP + Orthophosphate + 5,10-Methenyltetrahydrofolate (R02301, EC 6.3.3.2). Catalysed by 5-formyltetrahydrofolate cyclo-ligase: CBE74_04130.
5,10-Methenyltetrahydrofolate => Tetrahydrofolate. 5'-Phosphoribosylglycinamide + 5,10-Methenyltetrahydrofolate + H2O <=> 5'-Phosphoribosyl-N-formylglycinamide + Tetrahydrofolate (R04326, EC 2.1.2.2). Catalysed by phosphoribosylglycinamide formyltransferase 1: CBE74_04020.
10-Formyltetrahydrofolate <=> Tetrahydrofolate. 10-Formyltetrahydrofolate + 5'-Phosphoribosylglycinamide <=> Tetrahydrofolate + 5'-Phosphoribosyl-N-formylglycinamide (R04325, EC 2.1.2.2). Catalysed by phosphoribosylglycinamide formyltransferase 1: CBE74_04020.
10-Formyltetrahydrofolate <=> Tetrahydrofolate. 10-Formyltetrahydrofolate + 1-(5'-Phosphoribosyl)-5-amino-4-imidazolecarboxamide <=> Tetrahydrofolate + 1-(5'-Phosphoribosyl)-5-formamido-4-imidazolecarboxamide (R04560, EC 2.1.2.3). Catalysed by phosphoribosylaminoimidazolecarboxamide formyltransferase / IMP cyclohydrolase: CBE74_04025.
Folate => Tetrahydrofolate. Tetrahydrofolate + 2 NAD+ <=> Folate + 2 NADH + 2 H+ (R00937, EC 1.5.1.3). Catalysed by dihydrofolate reductase: CBE74_03955.
Folate => Tetrahydrofolate. Tetrahydrofolate + 2 NADP+ <=> Folate + 2 NADPH + 2 H+ (R00940, EC 1.5.1.3). Catalysed by dihydrofolate reductase: CBE74_03955.
Folate <=> Dihydrofolate. Dihydrofolate + NAD+ <=> Folate + NADH + H+ (R02235, EC 1.5.1.3). Catalysed by dihydrofolate reductase: CBE74_03955.
Folate <=> Dihydrofolate. Dihydrofolate + NADP+ <=> Folate + NADPH + H+ (R02236, EC 1.5.1.3). Catalysed by dihydrofolate reductase: CBE74_03955.

Other genes on the map
CBE74_01655: dihydrolipoyl dehydrogenase [K00382; EC 1.8.1.4]
CBE74_08425: glycine cleavage system protein H [K02437]

Modules complete in this genome
C1-unit interconversion, prokaryotes (M00140)
